A KEGG organism pathway
Organism: Aliarcobacter thereius (Prokaryotes > Bacteria > Campylobacterota > Aliarcobacter)
Derived from the reference map by orthology, which does not show that the pathway is active here.

Genes
- ATH_0515: RND family efflux system, outer membrane channel protein, TolC family [K12340]
- ATH_0571: RND family efflux system, outer membrane channel protein, TolC family [K12340]
- ATH_0647: RND family efflux system, outer membrane channel protein, TolC family [K12340]
- ATH_1437: type II secretion/transformation system, D protein [K02453]
- ATH_1376: type II secretion/transformation system, F protein [K02455]
- ATH_1377: type II secretion/transformation system, E protein [K02454; EC 7.4.2.8]
- secD (ATH_1627): protein-export membrane protein SecD [K03072]
- secF (ATH_1626): protein-export membrane protein SecF [K03074]
- secE (ATH_1548): preprotein translocase SecYEG, SecE subunit [K03073]
- secG (ATH_1908): preprotein translocase SecYEG, SecG subunit [K03075]
- secY (ATH_0624): preprotein translocase SecYEG, SecY subunit [K03076]
- yajC (ATH_1628): preprotein translocase subunit YajC [K03210]
- oxaA (ATH_0529): membrane protein insertase, YidC/Oxa1 family [K03217]
- secA (ATH_1084): preprotein translocase, SecA subunit [K03070; EC 7.4.2.8]
- ftsY (ATH_1069): cell division protein FtsY [K03110]
- ffh (ATH_0341): signal recognition particle protein [K03106; EC 3.6.5.4]
- ATH_1791: twin arginine translocation system, TatA/E family protein [K03116]
- ATH_1792: twin arginine translocation system, TatA/E family protein [K03116]
- tatB (ATH_0998): twin arginine translocation system, TatB protein [K03117]
- tatC (ATH_0997): twin arginine translocation system, TatC protein [K03118]

Compounds on the reference map, across all species
ATP

Name of this pathway: Bacterial secretion system - Aliarcobacter thereius
KEGG pathway athr03070
Class: Environmental Information Processing > Membrane transport

Gram-negative bacteria secrete a wide range of proteins whose functions include biogenesis of organelles, such as pilli and flagella, nutrient acquisition, virulence, and efflux of drugs and other toxins. Six distinct secretion systems have been shown to mediate protein export through the inner and outer membranes of Gram-negative bacteria. These pathways are highly conserved throughout the Gram-negative bacterial species. In Gram-positive bacteria, secreted proteins are commonly translocated across the single membrane by the Sec pathway or the two-arginine (Tat) pathway.
